A KEGG organism pathway
Organism: Chitinimonas arctica (Prokaryotes > Bacteria > Betaproteobacteria > Chitinimonas)
Derived from the reference map by orthology, which does not show that the pathway is active here.

[Reaction sequence 1]
Step 1: Chorismate <=> 4-Hydroxybenzoate. 4-Hydroxybenzoate + Pyruvate <=> Chorismate (R01302, EC 4.1.3.40). Catalysed by chorismate lyase: FNU76_00170.
Step 2: 4-Hydroxybenzoate + all-trans-Polyprenyl diphosphate => 4-Hydroxy-3-polyprenylbenzoate. all-trans-Polyprenyl diphosphate + 4-Hydroxybenzoate <=> 4-Hydroxy-3-polyprenylbenzoate + Diphosphate (R05000, EC 2.5.1.39). Catalysed by 4-hydroxybenzoate polyprenyltransferase: FNU76_00175.
Step 3: 4-Hydroxy-3-polyprenylbenzoate => 2-Polyprenylphenol. 2-Polyprenylphenol + CO2 <=> 4-Hydroxy-3-polyprenylbenzoate (R04985, EC 4.1.1.98). Catalysed by 4-hydroxy-3-polyprenylbenzoate decarboxylase: ubiD (FNU76_05570); flavin prenyltransferase: FNU76_08570.
Step 4: 2-Polyprenylphenol => 2-Polyprenyl-6-hydroxyphenol. 2-Polyprenylphenol + NADPH + H+ + Oxygen <=> 2-Polyprenyl-6-hydroxyphenol + NADP+ + H2O (R08768, EC 1.14.13.240). Catalysed by 2-polyprenylphenol 6-hydroxylase: FNU76_13665.
Step 5: 2-Polyprenyl-6-hydroxyphenol => 2-Polyprenyl-6-methoxyphenol. 2-Polyprenyl-6-hydroxyphenol + S-Adenosyl-L-methionine <=> 2-Polyprenyl-6-methoxyphenol + S-Adenosyl-L-homocysteine (R08769, EC 2.1.1.222). Catalysed by 2-polyprenyl-6-hydroxyphenyl methylase / 3-demethylubiquinone-9 3-methyltransferase: ubiG (FNU76_01810).
Step 6: 2-Polyprenyl-6-methoxyphenol => 2-Methoxy-6-all-trans-polyprenyl-1,4-benzoquinol. 2-Polyprenyl-6-methoxyphenol + Oxygen <=> 2-Methoxy-6-all-trans-polyprenyl-1,4-benzoquinol + H2O (R12658, EC 1.14.13.-). Catalysed by 2-octaprenyl-6-methoxyphenol hydroxylase: FNU76_13660.
Step 7: 2-Methoxy-6-all-trans-polyprenyl-1,4-benzoquinol => 5-Methoxy-2-methyl-3-(all-trans-polyprenyl)benzene-1,4-diol. S-Adenosyl-L-methionine + 2-Methoxy-6-all-trans-polyprenyl-1,4-benzoquinol <=> S-Adenosyl-L-homocysteine + 5-Methoxy-2-methyl-3-(all-trans-polyprenyl)benzene-1,4-diol (R09737, EC 2.1.1.201). Catalysed by demethylmenaquinone methyltransferase / 2-methoxy-6-polyprenyl-1,4-benzoquinol methylase: ubiE (FNU76_08850).
Step 8: 5-Methoxy-2-methyl-3-(all-trans-polyprenyl)benzene-1,4-diol => 3-Demethylubiquinol. 5-Methoxy-2-methyl-3-(all-trans-polyprenyl)benzene-1,4-diol + Reduced acceptor + Oxygen <=> 3-Demethylubiquinol + Acceptor + H2O (R12067, EC 1.14.99.60). Catalysed by 3-demethoxyubiquinol 3-hydroxylase: coq7 (FNU76_16515).
Step 9: 3-Demethylubiquinol => Ubiquinol. S-Adenosyl-L-methionine + 3-Demethylubiquinol <=> S-Adenosyl-L-homocysteine + Ubiquinol (R12657, EC 2.1.1.64). Catalysed by 2-polyprenyl-6-hydroxyphenyl methylase / 3-demethylubiquinone-9 3-methyltransferase: ubiG.

[Further reactions]
- Chorismate <=> Isochorismate (R01717, EC 5.4.4.2). Catalysed by isochorismate synthase: dhbC (FNU76_20200).
- Demethylmenaquinol => Menaquinol. Demethylmenaquinol + S-Adenosyl-L-methionine <=> Menaquinol + S-Adenosyl-L-homocysteine (R09736, EC 2.1.1.163). Catalysed by demethylmenaquinone methyltransferase / 2-methoxy-6-polyprenyl-1,4-benzoquinol methylase: ubiE.
- Phylloquinone => Phylloquinol. Phylloquinone + NADH + H+ <=> Phylloquinol + NAD+ (R03816, EC 1.6.5.2). Catalysed by NAD(P)H dehydrogenase (quinone): FNU76_09270; NAD(P)H dehydrogenase (quinone): wrbA (FNU76_09375).
- Links 2-Polyprenyl-3-methyl-6-methoxy-1,4-benzoquinone and 2-Polyprenyl-3-methyl-5-hydroxy-6-methoxy-1,4-benzoquinone. 2-Polyprenyl-3-methyl-6-methoxy-1,4-benzoquinone + Reduced acceptor + Oxygen <=> 2-Polyprenyl-3-methyl-5-hydroxy-6-methoxy-1,4-benzoquinone + Acceptor + H2O (R08775, EC 1.14.13.-). Catalysed by 3-demethoxyubiquinol 3-hydroxylase: coq7.
- Menaquinone => Menaquinol. Menaquinone + H+ + NADH <=> Menaquinol + NAD+ (R02964, EC 1.6.5.2). Catalysed by NAD(P)H dehydrogenase (quinone): FNU76_09270; NAD(P)H dehydrogenase (quinone): wrbA.
- 3-(4-Hydroxyphenyl)pyruvate => Homogentisate. 3-(4-Hydroxyphenyl)pyruvate + Oxygen <=> Homogentisate + CO2 (R02521, EC 1.13.11.27). Catalysed by 4-hydroxyphenylpyruvate dioxygenase: hppD (FNU76_18280).
- 2-Polyprenyl-6-methoxyphenol + Oxygen <=> 2-Polyprenyl-6-methoxy-1,4-benzoquinone + H2O (R08773, EC 1.14.13.-). Catalysed by 2-octaprenyl-6-methoxyphenol hydroxylase: FNU76_13660.
- 2-Polyprenyl-6-methoxy-1,4-benzoquinone + S-Adenosyl-L-methionine <=> 2-Polyprenyl-3-methyl-6-methoxy-1,4-benzoquinone + S-Adenosyl-L-homocysteine (R08774). Catalysed by demethylmenaquinone methyltransferase / 2-methoxy-6-polyprenyl-1,4-benzoquinol methylase: ubiE.

This pathway is Ubiquinone and other terpenoid-quinone biosynthesis - Chitinimonas arctica.
KEGG pathway cari00130
Class: Metabolism > Metabolism of cofactors and vitamins

[Modules complete in this genome]
- Ubiquinone biosynthesis, prokaryotes, chorismate (+ polyprenyl-PP) => ubiquinol (M00117)
